A KEGG organism pathway
Organism: Streptomyces calvus (Prokaryotes > Bacteria > Actinomycetota > Streptomyces)
Projected from a reference pathway through KEGG orthologs, so not all of it need apply to this organism.

[Reactions]
- N-Acylsphingosine => Sphingosine. N-Acylsphingosine + H2O <=> Fatty acid + Sphingosine (R01494, EC 3.5.1.23). Catalysed by neutral ceramidase: CD934_06350.
- Dihydroceramide => Sphinganine. Dihydroceramide + H2O <=> Fatty acid + Sphinganine (R06518, EC 3.5.1.23). Catalysed by neutral ceramidase: CD934_06350.
- Phytoceramide => Phytosphingosine. Phytoceramide + H2O <=> Fatty acid + Phytosphingosine (R06528, EC 3.5.1.23). Catalysed by neutral ceramidase: CD934_06350.
- Digalactosylceramide => Galactosylceramide. Digalactosylceramide + H2O <=> Galactosylceramide + D-Galactose (R04019, EC 3.2.1.22). Catalysed by alpha-galactosidase: CD934_03220, CD934_04935.
- Glucosylceramide => N-Acylsphingosine. Glucosylceramide + H2O <=> D-Glucose + N-Acylsphingosine (R01498, EC 3.2.1.45). Catalysed by glucosylceramidase: CD934_32485.
- Lactosylceramide => Glucosylceramide. Lactosylceramide + H2O <=> Glucosylceramide + D-Galactose (R03355, EC 3.2.1.23). Catalysed by beta-galactosidase: CD934_04685, CD934_05735.
- Gangliotriaosylceramide-II3 sulfate => Lactosylceramide sulfate. Gangliotriaosylceramide-II3 sulfate + H2O <=> Lactosylceramide sulfate + N-Acetyl-D-galactosamine (R12963, EC 3.2.1.52). Catalysed by hexosaminidase: CD934_12435, CD934_20660, CD934_21315.
- Globoside => alpha-D-Galactosyl-(1->4)-beta-D-galactosyl-(1->4)-beta-D-glucosyl-(1<->1)-ceramide. alpha-D-Galactosyl-(1->4)-beta-D-galactosyl-(1->4)-beta-D-glucosyl-(1<->1)-ceramide + N-Acetyl-D-galactosamine <=> Globoside + H2O (R04184, EC 3.2.1.52). Catalysed by hexosaminidase: CD934_12435, CD934_20660, CD934_21315.
- alpha-D-Galactosyl-(1->4)-beta-D-galactosyl-(1->4)-beta-D-glucosyl-(1<->1)-ceramide => Lactosylceramide. alpha-D-Galactosyl-(1->4)-beta-D-galactosyl-(1->4)-beta-D-glucosyl-(1<->1)-ceramide + H2O <=> D-Galactose + Lactosylceramide (R03618, EC 3.2.1.22). Catalysed by alpha-galactosidase: CD934_03220, CD934_04935.
- N-Acetyl-D-galactosaminyl-(N-acetylneuraminyl)-D-galactosyl-D-glucosylceramide => GM3. N-Acetyl-D-galactosaminyl-(N-acetylneuraminyl)-D-galactosyl-D-glucosylceramide + H2O <=> GM3 + N-Acetyl-D-galactosamine (R04586, EC 3.2.1.52). Catalysed by hexosaminidase: CD934_12435, CD934_20660, CD934_21315.
- GA2 => Lactosylceramide. GA2 + H2O <=> Lactosylceramide + N-Acetyl-D-galactosamine (R03492, EC 3.2.1.52). Catalysed by hexosaminidase: CD934_12435, CD934_20660, CD934_21315.
- D-Glucosylsphingosine => Sphingosine. D-Glucosylsphingosine + H2O <=> D-Glucose + Sphingosine (R13178, EC 3.2.1.45). Catalysed by glucosylceramidase: CD934_32485.

[Compounds on the reference map, across all species]
L-Serine; Palmitoyl-CoA; N-Acylsphingosine; Sphingosine; Ethanolamine phosphate; Sphingomyelin; Sphinganine; Sphinganine 1-phosphate; Glucosylceramide; Lactosylceramide; Psychosine; Galactosylceramide; 3-Dehydrosphinganine; Ceramide 1-phosphate; D-Glucosylsphingosine; Globoside; Lactosylceramide sulfate; Sphingosyl-phosphocholine; GM3; alpha-D-Galactosyl-(1->4)-beta-D-galactosyl-(1->4)-beta-D-glucosyl-(1<->1)-ceramide; N-Acetyl-D-galactosaminyl-(N-acetylneuraminyl)-D-galactosyl-D-glucosylceramide; D-Galactosyl-N-acetyl-D-galactosaminyl-(N-acetylneuraminyl)-D-galactosyl-D-glucosylceramide; Ceramide 2-aminoethylphosphonate; Ceramide phosphoethanolamine; Sphingosine 1-phosphate; Sulfatide; Digalactosylceramide; Digalactosylceramide sulfate; GM4; GA2; GA1; Dihydroceramide; Phytosphingosine; Phytoceramide; Gangliotriaosylceramide-II3 sulfate; Oxidized ceramide

Name of this pathway: Sphingolipid metabolism - Streptomyces calvus
KEGG pathway sast00600
Class: Metabolism > Lipid metabolism

[Related pathways]
- Glycine, serine and threonine metabolism
